Peptidoglycan biosynthesis in Fibrisoma montanum

Class: Cell wall biogenesis. Proteins placed by automatic annotation (unreviewed entries).

Member: UDP-N-acetylmuramate dehydrogenase (EC 1.3.1.98). Genes: murB (DYU11_05215, A0A418MJX1)
  UDP-N-acetyl-alpha-D-muramate + NADP(+) = UDP-N-acetyl-3-O-(1-carboxyvinyl)-alpha-D-glucosamine + NADPH + H(+) [RHEA:12248]
Member: glutamate racemase (EC 5.1.1.3). Genes: murI (DYU11_25960, A0A418M0C6)
  L-glutamate = D-glutamate [RHEA:12813]
Member: UDP-N-acetylmuramoyl-L-alanine--D-glutamate ligase (EC 6.3.2.9). Genes: murD (DYU11_03025, A0A418MIZ8)
  UDP-N-acetyl-alpha-D-muramoyl-L-alanine + D-glutamate + ATP = UDP-N-acetyl-alpha-D-muramoyl-L-alanyl-D-glutamate + ADP + phosphate + H(+) [RHEA:16429]
Member: UDP-N-acetylglucosamine 1-carboxyvinyltransferase (EC 2.5.1.7). Genes: murA (DYU11_24750, A0A418M0U9)
  phosphoenolpyruvate + UDP-N-acetyl-alpha-D-glucosamine = UDP-N-acetyl-3-O-(1-carboxyvinyl)-alpha-D-glucosamine + phosphate [RHEA:18681]
Member: UDP-N-acetylmuramate--L-alanine ligase (EC 6.3.2.8). Genes: murC (DYU11_03010, A0A418MIL5)
  UDP-N-acetyl-alpha-D-muramate + L-alanine + ATP = UDP-N-acetyl-alpha-D-muramoyl-L-alanine + ADP + phosphate + H(+) [RHEA:23372]
Member: UDP-N-acetylmuramoyl-L-alanyl-D-glutamate--2,6-diaminopimelate ligase (EC 6.3.2.13). Genes: murE (DYU11_03085, A0A418MIX9)
  UDP-N-acetyl-alpha-D-muramoyl-L-alanyl-D-glutamate + meso-2,6-diaminopimelate + ATP = UDP-N-acetyl-alpha-D-muramoyl-L-alanyl-gamma-D-glutamyl-meso-2,6-diaminopimelate + ADP + phosphate + H(+) [RHEA:23676]
Member: peptidoglycan glycosyltransferase (EC 2.4.99.28). Genes: mtgA (DYU11_29475, A0A418LY86)
  [GlcNAc-(1->4)-Mur2Ac(oyl-L-Ala-gamma-D-Glu-L-Lys-D-Ala-D-Ala)](n)-di-trans,octa-cis-undecaprenyl diphosphate + beta-D-GlcNAc-(1->4)-Mur2Ac(oyl-L-Ala-gamma-D-Glu-L-Lys-D-Ala-D-Ala)-di-trans,octa-cis-undecaprenyl diphosphate = [GlcNAc-(1->4)-Mur2Ac(oyl-L-Ala-gamma-D-Glu-L-Lys-D-Ala-D-Ala)](n+1)-di-trans,octa-cis-undecaprenyl diphosphate + di-trans,octa-cis-undecaprenyl diphosphate + H(+) [RHEA:23708]
Member: UDP-N-acetylmuramoyl-tripeptide--D-alanyl-D-alanine ligase (EC 6.3.2.10). Genes: murF (DYU11_02180, A0A418MIA8)
  D-alanyl-D-alanine + UDP-N-acetyl-alpha-D-muramoyl-L-alanyl-gamma-D-glutamyl-meso-2,6-diaminopimelate + ATP = UDP-N-acetyl-alpha-D-muramoyl-L-alanyl-gamma-D-glutamyl-meso-2,6-diaminopimeloyl-D-alanyl-D-alanine + ADP + phosphate + H(+) [RHEA:28374]
Member: phospho-N-acetylmuramoyl-pentapeptide-transferase (EC 2.7.8.13). Genes: mraY (DYU11_03080, A0A418MIR3)
  UDP-N-acetyl-alpha-D-muramoyl-L-alanyl-gamma-D-glutamyl-meso-2,6-diaminopimeloyl-D-alanyl-D-alanine + di-trans,octa-cis-undecaprenyl phosphate = di-trans,octa-cis-undecaprenyl diphospho-N-acetyl-alpha-D-muramoyl-L-alanyl-D-glutamyl-meso-2,6-diaminopimeloyl-D-alanyl-D-alanine + UMP [RHEA:28386]
Member: undecaprenyldiphospho-muramoylpentapeptide beta-N-acetylglucosaminyltransferase (EC 2.4.1.227). Genes: murG (DYU11_03015, A0A418MIQ4)
  di-trans,octa-cis-undecaprenyl diphospho-N-acetyl-alpha-D-muramoyl-L-alanyl-D-glutamyl-meso-2,6-diaminopimeloyl-D-alanyl-D-alanine + UDP-N-acetyl-alpha-D-glucosamine = di-trans,octa-cis-undecaprenyl diphospho-[N-acetyl-alpha-D-glucosaminyl-(1->4)]-N-acetyl-alpha-D-muramoyl-L-alanyl-D-glutamyl-meso-2,6-diaminopimeloyl-D-alanyl-D-alanine + UDP + H(+) [RHEA:31227]
Other members. Genes: DYU11_31175 (A0A418LWJ5), DYU11_11055 (A0A418MAX5), DYU11_06895 (A0A418MDZ7)
